# Biosynthesis of various plant secondary metabolites - Diaphorobacter ruginosibacter
KEGG pathway drg00999
Organism: Diaphorobacter ruginosibacter (Prokaryotes > Bacteria > Betaproteobacteria > Diaphorobacter)
Genes are placed on KEGG's reference pathway by orthology. The organism may not use every step.
Only part of this genome's gene assignments is listed here.
Class: Metabolism > Biosynthesis of other secondary metabolites

[Reactions]
* cis-beta-D-Glucosyl-2-hydroxycinnamate => cis-2-Hydroxycinnamate. cis-beta-D-Glucosyl-2-hydroxycinnamate + H2O <=> cis-2-Hydroxycinnamate + D-Glucose (R04998, EC 3.2.1.21). Catalysed by beta-glucosidase: H9K76_18040.
* 3-Dehydroshikimate => 3,5-Dehydroshikimate. 3-Dehydroshikimate + NADP+ <=> 3,5-Dehydroshikimate + NADPH + H+ (R12885, EC 1.1.1.25). Catalysed by shikimate dehydrogenase: aroE (H9K76_19615).
